Transport in Anaplasma marginale str Florida
Subsystem of EMBL GEMs Anaplasma marginale str Florida, a genome-scale metabolic model of Anaplasma marginale str Florida. It holds 33 reactions and 5 genes.
The model file names no subsystems; reactions are grouped by the subsystem or pathway that their identifiers have in BiGG, VMH, KEGG or MetaCyc, so a group may be only a fragment of its pathway.

reaction | equation | compartment | EC | gene rule | PMID
2PGLYCt6: 2 Phosphoglycolate transport inout via proton symport | H+ [extracellular space] + 2-Phosphoglycolate [extracellular space] ⇌ 2-Phosphoglycolate [cytosol] + H+ [cytosol] | several | - | - | -
ABZtex: 4 aminobenzoate extracellular to cytosol | 4-Aminobenzoate [extracellular space] ⇌ 4-Aminobenzoate [cytosol] | several | - | - | -
ASNt2r: L asparagine reversible transport via proton symport | L-Asparagine [extracellular space] + H+ [extracellular space] ⇌ L-Asparagine [cytosol] + H+ [cytosol] | several | - | - | -
CAt4: Calcium transport inout via proton antiporter | Calcium [cytosol] + H+ [extracellular space] ⇌ H+ [cytosol] + Calcium [extracellular space] | several | - | - | -
CITt15: Citrate transport in via Zn complex | Citrate [extracellular space] + H+ [extracellular space] + Zinc [extracellular space] → Citrate [cytosol] + H+ [cytosol] + Zinc [cytosol] | several | - | - | -
CLt3r_2: Chloride transport via proton antiport (2:1) (periplasm) | H+ [cytosol] + 2 Chloride [extracellular space] ⇌ 2 Chloride [cytosol] + H+ [extracellular space] | several | - | - | -
COAt | CoA [extracellular space] ⇌ CoA [cytosol] | several | - | - | -
COBALTt5: Cobalt (Co+2) transport via diffusion (extracellular to cytoplasm) | Co2+ [cytosol] ⇌ Co2+ [extracellular space] | several | - | - | -
Cuabc: Copper transport via ABC system | ATP [cytosol] + H2O [cytosol] + Cu2+ [extracellular space] → ADP [cytosol] + Cu2+ [cytosol] + H+ [cytosol] + Phosphate [cytosol] | several | 3.6.3.4 | - | -
CYSGLYt2ir: Cys Gly transport in via symport | Cys-Gly [extracellular space] + H+ [extracellular space] → Cys-Gly [cytosol] + H+ [cytosol] | several | - | - | -
DALAt2r: D-alanine transport via proton symport | D-Alanine [extracellular space] + H+ [extracellular space] ⇌ D-Alanine [cytosol] + H+ [cytosol] | several | - | WP_010265232.1 | -
DSERt2: D-serine transport via proton symport | H+ [extracellular space] + D-Serine [extracellular space] ⇌ H+ [cytosol] + D-Serine [cytosol] | several | - | WP_010265232.1 | -
F6Pt6_2: Fructose 6 phosphate transport via phosphate antiport | 2 Phosphate [cytosol] + D-Fructose 6-phosphate [extracellular space] → D-Fructose 6-phosphate [cytosol] + 2 Phosphate [extracellular space] | several | - | - | -
FE2abc: Iron (II) transport via ABC system | ATP [cytosol] + H2O [cytosol] + Fe2+ [extracellular space] → ADP [cytosol] + Fe2+ [cytosol] + H+ [cytosol] + Phosphate [cytosol] | several | - | WP_012659054.1 or WP_080510990.1 | -
FE3abc: Iron (III) transport via ABC system | ATP [cytosol] + H2O [cytosol] + Fe3+ [extracellular space] → ADP [cytosol] + Fe3+ [cytosol] + H+ [cytosol] + Phosphate [cytosol] | several | 3.6.3.30 | WP_012659054.1 | -
GLYBt2r: Glycine betaine transport via proton symport, reversible | Glycine betaine [extracellular space] + H+ [extracellular space] ⇌ Glycine betaine [cytosol] + H+ [cytosol] | several | - | - | -
HDCAt2pp: Hexadecanoate transport via proton symport | H+ [periplasm] + Hexadecanoate (n-C16:0) [periplasm] → H+ [cytosol] + Hexadecanoate (n-C16:0) [cytosol] | several | - | - | -
HISt2r: L histidine reversible transport via proton symport | H+ [extracellular space] + L-Histidine [extracellular space] ⇌ H+ [cytosol] + L-Histidine [cytosol] | several | - | - | -
HPACt2r: Ydroxyphenylacetate transport in via proton symporter | H+ [extracellular space] + 4-Hydroxyphenylacetate [extracellular space] ⇌ H+ [cytosol] + 4-Hydroxyphenylacetate [cytosol] | several | - | - | -
ILEt2r: L isoleucine reversible transport via proton symport | H+ [extracellular space] + L-Isoleucine [extracellular space] ⇌ H+ [cytosol] + L-Isoleucine [cytosol] | several | - | - | -
LEUabc: L-leucine transport via ABC system | ATP [cytosol] + H2O [cytosol] + L-Leucine [extracellular space] → ADP [cytosol] + H+ [cytosol] + L-Leucine [cytosol] + Phosphate [cytosol] | several | - | - | -
MGt5: Magnesium transport in/out via permease (no H+) | Magnesium [extracellular space] → Magnesium [cytosol] | several | - | WP_080510989.1 | -
NO3t7: Nitrate transport in via nitrite antiport | Nitrite [cytosol] + Nitrate [extracellular space] → Nitrate [cytosol] + Nitrite [extracellular space] | several | - | - | -
OCDCEAt2pp: Octadecenoate transport via proton symport | H+ [periplasm] + Octadecenoate (n-C18:1) [periplasm] → H+ [cytosol] + Octadecenoate (n-C18:1) [cytosol] | several | - | - | -
PIabc: Phosphate transport via ABC system | ATP [cytosol] + H2O [cytosol] + Phosphate [extracellular space] → ADP [cytosol] + H+ [cytosol] + 2 Phosphate [cytosol] | several | 3.6.3.27 | WP_010265176.1 | -
SERt2r: L serine reversible transport via proton symport | H+ [extracellular space] + L-Serine [extracellular space] ⇌ H+ [cytosol] + L-Serine [cytosol] | several | - | - | -
SKMt2 | H+ [extracellular space] + Shikimate [extracellular space] ⇌ H+ [cytosol] + Shikimate [cytosol] | several | - | - | -
St: Sulfur diffusion | Sulfur [extracellular space] ⇌ Sulfur [cytosol] | several | - | none (spontaneous) | -
THMt6: Thymine transport inout via proton symport | H+ [extracellular space] + Thymine [extracellular space] ⇌ H+ [cytosol] + Thymine [cytosol] | several | - | - | -
THRt2r: L threonine reversible transport via proton symport | H+ [extracellular space] + L-Threonine [extracellular space] ⇌ H+ [cytosol] + L-Threonine [cytosol] | several | - | - | -
TRPt2r: L tryptophan reversible transport via proton symport | H+ [extracellular space] + L-Tryptophan [extracellular space] ⇌ H+ [cytosol] + L-Tryptophan [cytosol] | several | - | - | -
TYRt2r: L tyrosine reversible transport via proton symport | H+ [extracellular space] + L-Tyrosine [extracellular space] ⇌ H+ [cytosol] + L-Tyrosine [cytosol] | several | - | - | -
VALt2r: L valine reversible transport via proton symport | H+ [extracellular space] + L-Valine [extracellular space] ⇌ H+ [cytosol] + L-Valine [cytosol] | several | - | - | -